L-isoleucine biosynthesis in Syntrophobacter fumaroxidans MPOB

Class: Amino-acid biosynthesis. Proteins placed by automatic annotation (unreviewed entries).

Sub-pathway: 2-oxobutanoate from pyruvate
Step 1 of 3: (R)-citramalate synthase (EC 2.3.3.21). Genes: Sfum_2174 (A0LKA4)
  pyruvate + acetyl-CoA + H2O = (3R)-citramalate + CoA + H(+) [RHEA:19045]

Sub-pathway: L-isoleucine from 2-oxobutanoate
Step 1 of 4: acetolactate synthase (EC 2.2.1.6). Genes: Sfum_2980 (A0LMK2), Sfum_2981 (A0LMK3), Sfum_2982 (A0LMK4), Sfum_2983 (A0LMK5), Sfum_3023 (A0LMP5)
  2 pyruvate + H(+) = (2S)-2-acetolactate + CO2 [RHEA:25249]
Step 2 of 4: ketol-acid reductoisomerase (NADP(+)) (EC 1.1.1.86); ketol-acid reductoisomerase [NAD(P)(+)] (EC 1.1.1.383). Genes: ilvC (Sfum_2984, A0LMK6)
  (2R)-2,3-dihydroxy-3-methylbutanoate + NADP(+) = (2S)-2-acetolactate + NADPH + H(+) [RHEA:22068]
  (2R,3R)-2,3-dihydroxy-3-methylpentanoate + NADP(+) = (S)-2-ethyl-2-hydroxy-3-oxobutanoate + NADPH + H(+) [RHEA:13493]
Step 4 of 4: branched-chain-amino-acid transaminase (EC 2.6.1.42). Genes: Sfum_3098 (A0LMW9)
  L-leucine + 2-oxoglutarate = 4-methyl-2-oxopentanoate + L-glutamate [RHEA:18321]
  L-valine + 2-oxoglutarate = 3-methyl-2-oxobutanoate + L-glutamate [RHEA:24813]
  L-isoleucine + 2-oxoglutarate = (S)-3-methyl-2-oxopentanoate + L-glutamate [RHEA:24801]
